Organism: Asparagus officinalis
Source: MapMan bin assignment (PLAZA 5.0)

Genes assigned to this bin (1):
- evm.TU.AsparagusV1_05.2762.V1.1

MapMan bin: Protein modification > phosphorylation > protein kinase (SCY1)
Identifier: 18.4.15
Parent bin: Protein modification > phosphorylation
